Regulon: ORGLA01G0037700 targets (part 2 of 5)
Species: Oryza glaberrima
Database: PlantRegMap
Method: promoter motif matches that lie in conserved elements or pass the FunTFBS conservation filter

Targets with a functional binding site (FunTFBS), continued:
ORGLA10G0091700, ORGLA10G0096000, ORGLA10G0098600, ORGLA10G0099000, ORGLA10G0103200, ORGLA10G0103900, ORGLA10G0104700, ORGLA10G0105200, ORGLA10G0113100, ORGLA10G0115800, ORGLA10G0116900, ORGLA10G0119200, ORGLA10G0122100, ORGLA10G0129600, ORGLA10G0135700, ORGLA10G0139800, ORGLA10G0141100, ORGLA10G0142000, ORGLA10G0144400, ORGLA10G0149900, ORGLA10G0150600, ORGLA10G0150700, ORGLA11G0002200, ORGLA11G0002600, ORGLA11G0002700,
ORGLA11G0013400, ORGLA11G0019900, ORGLA11G0020800, ORGLA11G0022800, ORGLA11G0023400, ORGLA11G0026300, ORGLA11G0028100, ORGLA11G0028400, ORGLA11G0031900, ORGLA11G0033500, ORGLA11G0033900, ORGLA11G0034800, ORGLA11G0037900, ORGLA11G0039500, ORGLA11G0041400, ORGLA11G0041900, ORGLA11G0042600, ORGLA11G0046000, ORGLA11G0053300, ORGLA11G0068500, ORGLA11G0073300, ORGLA11G0076600, ORGLA11G0086800, ORGLA11G0090500, ORGLA11G0093900,
ORGLA11G0095700, ORGLA11G0105300, ORGLA11G0112800, ORGLA11G0114600, ORGLA11G0115300, ORGLA11G0115700, ORGLA11G0115800, ORGLA11G0118200, ORGLA11G0121600, ORGLA11G0123900, ORGLA11G0128900, ORGLA11G0132400, ORGLA11G0134600, ORGLA11G0135500, ORGLA11G0139000, ORGLA11G0139500, ORGLA11G0145600, ORGLA11G0145900, ORGLA11G0146800, ORGLA11G0146900, ORGLA11G0149300, ORGLA11G0150400, ORGLA11G0151200, ORGLA11G0155900, ORGLA11G0157200,
ORGLA11G0157600, ORGLA11G0160100, ORGLA11G0162600, ORGLA11G0164200, ORGLA11G0164700, ORGLA11G0171000, ORGLA11G0171100, ORGLA11G0175900, ORGLA11G0200100, ORGLA11G0201000, ORGLA11G0202500, ORGLA11G0207600, ORGLA11G0209500, ORGLA11G0209800, ORGLA11G0209900, ORGLA11G0214400, ORGLA11G0214900, ORGLA11G0215400, ORGLA11G0221300, ORGLA12G0001300, ORGLA12G0006400, ORGLA12G0008100, ORGLA12G0016200, ORGLA12G0018500, ORGLA12G0022800,
ORGLA12G0022900, ORGLA12G0024900, ORGLA12G0031500, ORGLA12G0033900, ORGLA12G0036500, ORGLA12G0036700, ORGLA12G0037100, ORGLA12G0037700, ORGLA12G0041900, ORGLA12G0042500, ORGLA12G0045000, ORGLA12G0049700, ORGLA12G0056900, ORGLA12G0065600, ORGLA12G0071900, ORGLA12G0072100, ORGLA12G0088400, ORGLA12G0088800, ORGLA12G0093000, ORGLA12G0093200, ORGLA12G0096900, ORGLA12G0098900, ORGLA12G0111000, ORGLA12G0112200, ORGLA12G0123100,
ORGLA12G0123200, ORGLA12G0123500, ORGLA12G0125800, ORGLA12G0127800, ORGLA12G0135100, ORGLA12G0136300, ORGLA12G0136400, ORGLA12G0144600, ORGLA12G0146000, ORGLA12G0148100, ORGLA12G0149600, ORGLA12G0150700, ORGLA12G0152800, ORGLA12G0153800, ORGLA12G0155000, ORGLA12G0155300, ORGLA12G0155400, ORGLA12G0155700, ORGLA12G0158900, ORGLA12G0163000, ORGLA12G0163900, ORGLA12G0165100, ORGLA12G0175500, ORGLA12G0182200, ORGLA12G0182900,
ORGLA12G0184000, ORGLA12G0188700, ORGLA12G0190900, ORGLA12G0196400, ORGLA12G0197600, ORGLA12G0201500, ORGLA12G0203000

Targets with a motif in a conserved element (5806):
eif(iso)4g, EPlOGLG00000000050, EPlOGLG00000000737, EPlOGLG00000000767, EPlOGLG00000000811, EPlOGLG00000000827, EPlOGLG00000001104, EPlOGLG00000001115, EPlOGLG00000001250, EPlOGLG00000001266, EPlOGLG00000001303, EPlOGLG00000001498, EPlOGLG00000001503, EPlOGLG00000001505, EPlOGLG00000001515, EPlOGLG00000001523, EPlOGLG00000001558, EPlOGLG00000001585, EPlOGLG00000001591, EPlOGLG00000001608, EPlOGLG00000001615, EPlOGLG00000001623, EPlOGLG00000001627, EPlOGLG00000001631, EPlOGLG00000001635,
EPlOGLG00000001660, EPlOGLG00000001664, EPlOGLG00000001783, EPlOGLG00000001784, EPlOGLG00000001785, EPlOGLG00000001788, EPlOGLG00000001795, EPlOGLG00000001800, EPlOGLG00000001803, EPlOGLG00000001806, EPlOGLG00000001815, EPlOGLG00000001821, EPlOGLG00000001827, EPlOGLG00000001832, EPlOGLG00000001839, EPlOGLG00000001860, EPlOGLG00000001867, EPlOGLG00000001888, EPlOGLG00000001897, EPlOGLG00000001899, EPlOGLG00000001934, EPlOGLG00000001945, EPlOGLG00000001952, EPlOGLG00000001953, EPlOGLG00000001966,
EPlOGLG00000001983, EPlOGLG00000001993, EPlOGLG00000001995, EPlOGLG00000002099, EPlOGLG00000002101, EPlOGLG00000002103, EPlOGLG00000002107, EPlOGLG00000002153, EPlOGLG00000002186, EPlOGLG00000002214, EPlOGLG00000002222, EPlOGLG00000002272, EPlOGLG00000002279, EPlOGLG00000002299, EPlOGLG00000002308, EPlOGLG00000002309, EPlOGLG00000002318, EPlOGLG00000002326, EPlOGLG00000002327, EPlOGLG00000002343, EPlOGLG00000002558, EPlOGLG00000002617, EPlOGLG00000002620, EPlOGLG00000002636, EPlOGLG00000002660,
EPlOGLG00000002679, EPlOGLG00000002692, EPlOGLG00000002702, EPlOGLG00000002850, EPlOGLG00000002908, EPlOGLG00000002929, EPlOGLG00000002940, EPlOGLG00000003057, EPlOGLG00000003059, EPlOGLG00000003082, EPlOGLG00000003092, EPlOGLG00000003105, EPlOGLG00000003108, EPlOGLG00000003124, EPlOGLG00000003160, EPlOGLG00000003164, EPlOGLG00000003175, EPlOGLG00000003730, EPlOGLG00000003743, EPlOGLG00000003913, EPlOGLG00000003914, EPlOGLG00000004011, EPlOGLG00000004082, EPlOGLG00000004092, EPlOGLG00000004143,
EPlOGLG00000004168, EPlOGLG00000004225, EPlOGLG00000004256, EPlOGLG00000004324, EPlOGLG00000004376, EPlOGLG00000004421, EPlOGLG00000004450, EPlOGLG00000004454, EPlOGLG00000004460, EPlOGLG00000004463, EPlOGLG00000004466, EPlOGLG00000004470, EPlOGLG00000004488, EPlOGLG00000004627, EPlOGLG00000004630, EPlOGLG00000004665, EPlOGLG00000004770, EPlOGLG00000004856, EPlOGLG00000004877, EPlOGLG00000004914, EPlOGLG00000005012, EPlOGLG00000005041, EPlOGLG00000005099, EPlOGLG00000005102, EPlOGLG00000005134,
EPlOGLG00000005258, EPlOGLG00000005387, EPlOGLG00000005584, EPlOGLG00000005594, EPlOGLG00000005605, EPlOGLG00000005643, EPlOGLG00000005652, EPlOGLG00000005766, EPlOGLG00000005777, EPlOGLG00000005830, EPlOGLG00000005890, EPlOGLG00000005912, EPlOGLG00000005927, EPlOGLG00000006001, EPlOGLG00000006094, EPlOGLG00000006142, EPlOGLG00000006181, EPlOGLG00000006297, EPlOGLG00000006324, EPlOGLG00000006367, EPlOGLG00000006400, EPlOGLG00000006532, EPlOGLG00000006568, EPlOGLG00000006630, EPlOGLG00000006660,
EPlOGLG00000006697, EPlOGLG00000006727, EPlOGLG00000006736, EPlOGLG00000006863, EPlOGLG00000006939, EPlOGLG00000006988, EPlOGLG00000007039, EPlOGLG00000007093, EPlOGLG00000007140, EPlOGLG00000007186, EPlOGLG00000007210, EPlOGLG00000007217, EPlOGLG00000007281, EPlOGLG00000007316, EPlOGLG00000007459, EPlOGLG00000007463, EPlOGLG00000007487, EPlOGLG00000007525, EPlOGLG00000007605, EPlOGLG00000007614, EPlOGLG00000007640, EPlOGLG00000007757, EPlOGLG00000007835, EPlOGLG00000007845, EPlOGLG00000007880,
EPlOGLG00000007916, EPlOGLG00000007919, EPlOGLG00000007946, EPlOGLG00000008010, EPlOGLG00000008074, EPlOGLG00000008085, EPlOGLG00000008096, EPlOGLG00000008105, EPlOGLG00000008116, EPlOGLG00000008247, EPlOGLG00000008416, EPlOGLG00000008457, EPlOGLG00000008471, EPlOGLG00000008605, EPlOGLG00000008925, EPlOGLG00000008945, EPlOGLG00000009151, EPlOGLG00000009242, EPlOGLG00000009293, EPlOGLG00000009362, EPlOGLG00000009389, EPlOGLG00000009442, EPlOGLG00000009479, EPlOGLG00000009655, EPlOGLG00000009758,
EPlOGLG00000009768, EPlOGLG00000009806, EPlOGLG00000009841, EPlOGLG00000009921, EPlOGLG00000009939, EPlOGLG00000010051, EPlOGLG00000010093, EPlOGLG00000010111, EPlOGLG00000010141, EPlOGLG00000010147, EPlOGLG00000010273, EPlOGLG00000010286, EPlOGLG00000010304, EPlOGLG00000010450, EPlOGLG00000010492, EPlOGLG00000010498, EPlOGLG00000010509, EPlOGLG00000010665, EPlOGLG00000010712, EPlOGLG00000010735, EPlOGLG00000010943, EPlOGLG00000010962, EPlOGLG00000010980, EPlOGLG00000011272, EPlOGLG00000011276,
EPlOGLG00000011279, EPlOGLG00000011282, EPlOGLG00000011331, EPlOGLG00000011397, EPlOGLG00000011398, EPlOGLG00000011402, EPlOGLG00000011414, EPlOGLG00000011417, EPlOGLG00000011460, EPlOGLG00000011484, EPlOGLG00000011523, EPlOGLG00000011619, EPlOGLG00000011649, EPlOGLG00000011701, EPlOGLG00000011772, EPlOGLG00000011812, EPlOGLG00000011875, EPlOGLG00000011883, EPlOGLG00000011904, EPlOGLG00000011944, EPlOGLG00000012002, EPlOGLG00000012025, EPlOGLG00000012031, EPlOGLG00000012071, EPlOGLG00000012089,
EPlOGLG00000012092, EPlOGLG00000012196, EPlOGLG00000012203, EPlOGLG00000012260, EPlOGLG00000012284, EPlOGLG00000012315, EPlOGLG00000012381, EPlOGLG00000012384, EPlOGLG00000012389, EPlOGLG00000012481, EPlOGLG00000012546, EPlOGLG00000012730, EPlOGLG00000012807, EPlOGLG00000013187, EPlOGLG00000013197, EPlOGLG00000013217, EPlOGLG00000013234, EPlOGLG00000013250, EPlOGLG00000013263, EPlOGLG00000013369, EPlOGLG00000013413, EPlOGLG00000013423, EPlOGLG00000013450, EPlOGLG00000013599, EPlOGLG00000013733,
EPlOGLG00000013871, EPlOGLG00000013931, EPlOGLG00000014025, EPlOGLG00000014044, EPlOGLG00000014089, EPlOGLG00000014169, EPlOGLG00000014442, EPlOGLG00000014610, EPlOGLG00000014806, EPlOGLG00000014838, EPlOGLG00000014846, EPlOGLG00000014937, EPlOGLG00000014954, EPlOGLG00000014972, EPlOGLG00000014995, EPlOGLG00000015025, EPlOGLG00000015028, EPlOGLG00000015030, EPlOGLG00000015168, EPlOGLG00000015257, EPlOGLG00000015318, EPlOGLG00000015553, EPlOGLG00000015591, EPlOGLG00000015662, EPlOGLG00000015663,
EPlOGLG00000015686, EPlOGLG00000015753, EPlOGLG00000015759, EPlOGLG00000015878, EPlOGLG00000015955, EPlOGLG00000015978, EPlOGLG00000015984, EPlOGLG00000015990, EPlOGLG00000016021, EPlOGLG00000016127, EPlOGLG00000016142, EPlOGLG00000016163, EPlOGLG00000016188, EPlOGLG00000016191, EPlOGLG00000016208, EPlOGLG00000016316, EPlOGLG00000016348, EPlOGLG00000016354, EPlOGLG00000016435, EPlOGLG00000016443, EPlOGLG00000016469, EPlOGLG00000016475, EPlOGLG00000016484, EPlOGLG00000016485, EPlOGLG00000016527,
EPlOGLG00000016540, EPlOGLG00000016580, EPlOGLG00000016645, EPlOGLG00000016677, EPlOGLG00000016703, EPlOGLG00000016756, EPlOGLG00000016839, EPlOGLG00000016841, EPlOGLG00000016847, EPlOGLG00000016938, EPlOGLG00000016951, EPlOGLG00000017019, EPlOGLG00000017074, EPlOGLG00000017154, EPlOGLG00000017168, EPlOGLG00000017177, EPlOGLG00000017181, EPlOGLG00000017235, EPlOGLG00000017240, EPlOGLG00000017262, EPlOGLG00000017375, EPlOGLG00000017435, EPlOGLG00000017481, EPlOGLG00000017580, EPlOGLG00000017613,
EPlOGLG00000017725, EPlOGLG00000017773, EPlOGLG00000017849, EPlOGLG00000017941, EPlOGLG00000017962, EPlOGLG00000017970, EPlOGLG00000017987, EPlOGLG00000017994, EPlOGLG00000018083, EPlOGLG00000018105, EPlOGLG00000018164, EPlOGLG00000018182, EPlOGLG00000018294, EPlOGLG00000018300, EPlOGLG00000018330, EPlOGLG00000018360, EPlOGLG00000018451, EPlOGLG00000018454, EPlOGLG00000018459, EPlOGLG00000018475, EPlOGLG00000018577, EPlOGLG00000018597, EPlOGLG00000018607, EPlOGLG00000018628, EPlOGLG00000018643,
EPlOGLG00000018648, EPlOGLG00000018710, EPlOGLG00000018796, EPlOGLG00000018811, EPlOGLG00000018814, EPlOGLG00000018815, EPlOGLG00000018817, EPlOGLG00000018844, EPlOGLG00000018848, EPlOGLG00000018849, EPlOGLG00000018862, EPlOGLG00000018865, EPlOGLG00000018878, EPlOGLG00000018926, EPlOGLG00000018936, EPlOGLG00000018941, EPlOGLG00000018976, EPlOGLG00000019003, EPlOGLG00000019131, EPlOGLG00000019234, EPlOGLG00000019264, EPlOGLG00000019342, EPlOGLG00000019365, EPlOGLG00000019370, EPlOGLG00000019372,
EPlOGLG00000019377, EPlOGLG00000019416, EPlOGLG00000019426, EPlOGLG00000019494, EPlOGLG00000019546, EPlOGLG00000019574, EPlOGLG00000019625, EPlOGLG00000019642, EPlOGLG00000019651, EPlOGLG00000019659, EPlOGLG00000019694, EPlOGLG00000019711, EPlOGLG00000019743, EPlOGLG00000019791, EPlOGLG00000019842, EPlOGLG00000019865, EPlOGLG00000019868, EPlOGLG00000019869, EPlOGLG00000019870, EPlOGLG00000019879, EPlOGLG00000019884, EPlOGLG00000019889, EPlOGLG00000019891, EPlOGLG00000019896, EPlOGLG00000019900,
EPlOGLG00000019902, EPlOGLG00000019907, EPlOGLG00000019908, EPlOGLG00000019910, EPlOGLG00000019925, EPlOGLG00000019926, EPlOGLG00000019936, EPlOGLG00000019939, EPlOGLG00000019945, EPlOGLG00000019954, EPlOGLG00000019965, EPlOGLG00000019967, EPlOGLG00000019973, EPlOGLG00000019974, EPlOGLG00000019976, EPlOGLG00000019985, EPlOGLG00000020007, EPlOGLG00000020011, EPlOGLG00000020014, EPlOGLG00000020019, EPlOGLG00000020029, EPlOGLG00000020036, EPlOGLG00000020039, EPlOGLG00000020044, EPlOGLG00000020054,
EPlOGLG00000020055, EPlOGLG00000020058, EPlOGLG00000020065, EPlOGLG00000020073, EPlOGLG00000020074, EPlOGLG00000020076, EPlOGLG00000020085, EPlOGLG00000020107, EPlOGLG00000020116, EPlOGLG00000020124, EPlOGLG00000020127, EPlOGLG00000020130, EPlOGLG00000020137, EPlOGLG00000020151, EPlOGLG00000020156, EPlOGLG00000020160, EPlOGLG00000020168, EPlOGLG00000020169, EPlOGLG00000020170, EPlOGLG00000020174, EPlOGLG00000020186, EPlOGLG00000020189, EPlOGLG00000020194, EPlOGLG00000020199, EPlOGLG00000020205,
EPlOGLG00000020210, EPlOGLG00000020260, EPlOGLG00000020268, EPlOGLG00000020278, EPlOGLG00000020286, EPlOGLG00000020289, EPlOGLG00000020296, EPlOGLG00000020302, EPlOGLG00000020467, EPlOGLG00000020494, EPlOGLG00000020496, EPlOGLG00000020503, EPlOGLG00000020518, EPlOGLG00000020563, EPlOGLG00000020565, EPlOGLG00000020620, EPlOGLG00000020655, EPlOGLG00000020659, EPlOGLG00000020688, EPlOGLG00000020689, EPlOGLG00000020791, EPlOGLG00000020824, EPlOGLG00000020829, EPlOGLG00000020846, EPlOGLG00000020942,
EPlOGLG00000020976, EPlOGLG00000020980, EPlOGLG00000020985, EPlOGLG00000021023, EPlOGLG00000021059, EPlOGLG00000021154, EPlOGLG00000021207, EPlOGLG00000021304, EPlOGLG00000021313, EPlOGLG00000021326, EPlOGLG00000021351, EPlOGLG00000021363, EPlOGLG00000021378, EPlOGLG00000021402, EPlOGLG00000021428, EPlOGLG00000021454, EPlOGLG00000021479, EPlOGLG00000021567, EPlOGLG00000021585, EPlOGLG00000021707, EPlOGLG00000021748, EPlOGLG00000021761, EPlOGLG00000021769, EPlOGLG00000021788, EPlOGLG00000021899,
EPlOGLG00000021919, EPlOGLG00000022000, EPlOGLG00000022036, EPlOGLG00000022041, EPlOGLG00000022078, EPlOGLG00000022303, EPlOGLG00000022386, EPlOGLG00000022426, EPlOGLG00000022512, EPlOGLG00000022747, EPlOGLG00000022977, EPlOGLG00000023045, EPlOGLG00000023104, EPlOGLG00000023131, EPlOGLG00000023218, EPlOGLG00000023392, EPlOGLG00000023438, EPlOGLG00000023444, EPlOGLG00000023465, EPlOGLG00000023477, EPlOGLG00000023610, EPlOGLG00000023633, EPlOGLG00000023636, EPlOGLG00000023681, EPlOGLG00000023728,
EPlOGLG00000023856, EPlOGLG00000023897, EPlOGLG00000023946, EPlOGLG00000023967, EPlOGLG00000023970, EPlOGLG00000023992, EPlOGLG00000024001, EPlOGLG00000024012, EPlOGLG00000024019, EPlOGLG00000024057, EPlOGLG00000024067, EPlOGLG00000024139, EPlOGLG00000024140, EPlOGLG00000024208, EPlOGLG00000024230, EPlOGLG00000024277, EPlOGLG00000024290, EPlOGLG00000024319, EPlOGLG00000024325, EPlOGLG00000024406, EPlOGLG00000024417, EPlOGLG00000024418, EPlOGLG00000024447, EPlOGLG00000024468, EPlOGLG00000024472,
EPlOGLG00000024486, EPlOGLG00000024501, EPlOGLG00000024557, EPlOGLG00000024562, EPlOGLG00000024576, EPlOGLG00000024583, EPlOGLG00000024601, EPlOGLG00000024607, EPlOGLG00000024654, EPlOGLG00000024766, EPlOGLG00000024840, EPlOGLG00000024866, EPlOGLG00000024955, EPlOGLG00000024961, EPlOGLG00000024983, EPlOGLG00000024984, EPlOGLG00000025001, EPlOGLG00000025041, EPlOGLG00000025070, EPlOGLG00000025098, EPlOGLG00000025121, EPlOGLG00000025143, EPlOGLG00000025152, EPlOGLG00000025208, EPlOGLG00000025266,
EPlOGLG00000025278, EPlOGLG00000025313, EPlOGLG00000025372, EPlOGLG00000025373, EPlOGLG00000025381, EPlOGLG00000025392, EPlOGLG00000025431, EPlOGLG00000025432, EPlOGLG00000025435, EPlOGLG00000025440, EPlOGLG00000025446, EPlOGLG00000025447, EPlOGLG00000025452, EPlOGLG00000025481, EPlOGLG00000025491, EPlOGLG00000025597, EPlOGLG00000025632, EPlOGLG00000025823, EPlOGLG00000025891, EPlOGLG00000025939, EPlOGLG00000026021, EPlOGLG00000026022, EPlOGLG00000026115, EPlOGLG00000026162, EPlOGLG00000026307,
EPlOGLG00000026316, EPlOGLG00000026319, EPlOGLG00000026323, EPlOGLG00000026342, EPlOGLG00000026407, EPlOGLG00000026440, EPlOGLG00000026544, EPlOGLG00000026614, EPlOGLG00000026681, EPlOGLG00000026718, EPlOGLG00000026739, EPlOGLG00000026742, EPlOGLG00000026785, EPlOGLG00000026806, EPlOGLG00000026894, EPlOGLG00000026936, EPlOGLG00000026967, EPlOGLG00000027006, EPlOGLG00000027025, EPlOGLG00000027027, EPlOGLG00000027045, EPlOGLG00000027053, EPlOGLG00000027059, EPlOGLG00000027062, EPlOGLG00000027064,
EPlOGLG00000027068, EPlOGLG00000027096, EPlOGLG00000027147, EPlOGLG00000027220, EPlOGLG00000027315, EPlOGLG00000027688, EPlOGLG00000027732, EPlOGLG00000027807, EPlOGLG00000027908, EPlOGLG00000027954, EPlOGLG00000027973, EPlOGLG00000027979, EPlOGLG00000028106, EPlOGLG00000028119, EPlOGLG00000028171, EPlOGLG00000028185, EPlOGLG00000028228, EPlOGLG00000028263, EPlOGLG00000028341, EPlOGLG00000028502, EPlOGLG00000028607, EPlOGLG00000028650, EPlOGLG00000028656, EPlOGLG00000028736, EPlOGLG00000028740,
EPlOGLG00000028838, EPlOGLG00000028856, EPlOGLG00000028989, EPlOGLG00000029057, EPlOGLG00000029224, EPlOGLG00000029227, EPlOGLG00000029293, EPlOGLG00000029297, EPlOGLG00000029337, EPlOGLG00000029387, EPlOGLG00000029389, EPlOGLG00000029394, EPlOGLG00000029419, EPlOGLG00000029426, EPlOGLG00000029429, EPlOGLG00000029433, EPlOGLG00000029435, EPlOGLG00000029448, EPlOGLG00000029531, EPlOGLG00000029539, EPlOGLG00000029541, EPlOGLG00000029550, EPlOGLG00000029564, EPlOGLG00000029580, EPlOGLG00000029614,
EPlOGLG00000029649, EPlOGLG00000029675, EPlOGLG00000029696, EPlOGLG00000029771, EPlOGLG00000029781, EPlOGLG00000029856, EPlOGLG00000029876, EPlOGLG00000029888, EPlOGLG00000029919, EPlOGLG00000029926, EPlOGLG00000029974, EPlOGLG00000029981, EPlOGLG00000030011, EPlOGLG00000030042, EPlOGLG00000030050, EPlOGLG00000030051, EPlOGLG00000030054, EPlOGLG00000030076, EPlOGLG00000030232, EPlOGLG00000030291, EPlOGLG00000030375, EPlOGLG00000030441, EPlOGLG00000030443, EPlOGLG00000030445, EPlOGLG00000030452,
EPlOGLG00000030473, EPlOGLG00000030545, EPlOGLG00000030584, EPlOGLG00000030603, EPlOGLG00000030605, EPlOGLG00000030606, EPlOGLG00000030620, EPlOGLG00000030652, EPlOGLG00000030663, EPlOGLG00000030677, EPlOGLG00000030743, EPlOGLG00000030750, EPlOGLG00000030770, EPlOGLG00000030777, EPlOGLG00000030788, EPlOGLG00000030791, EPlOGLG00000030793, EPlOGLG00000030799, EPlOGLG00000030808, EPlOGLG00000030818, EPlOGLG00000030819, EPlOGLG00000030823, EPlOGLG00000030834, EPlOGLG00000030857, EPlOGLG00000030912,
EPlOGLG00000030943, EPlOGLG00000031053, EPlOGLG00000031135, EPlOGLG00000031195, EPlOGLG00000031230, EPlOGLG00000031233, EPlOGLG00000031345, EPlOGLG00000031346, EPlOGLG00000031350, EPlOGLG00000031370, EPlOGLG00000031403, EPlOGLG00000031408, EPlOGLG00000031409, EPlOGLG00000031411, EPlOGLG00000031412, EPlOGLG00000031430, EPlOGLG00000031452, EPlOGLG00000031476, EPlOGLG00000031484, EPlOGLG00000031495, EPlOGLG00000031528, EPlOGLG00000031551, EPlOGLG00000031564, EPlOGLG00000031704, EPlOGLG00000031733,
EPlOGLG00000031776, EPlOGLG00000031802, EPlOGLG00000031812, EPlOGLG00000031852, EPlOGLG00000031890, EPlOGLG00000031975, EPlOGLG00000031994, EPlOGLG00000032028, EPlOGLG00000032060, EPlOGLG00000032081, EPlOGLG00000032105, EPlOGLG00000032161, EPlOGLG00000032166, EPlOGLG00000032185, EPlOGLG00000032284, EPlOGLG00000032310, EPlOGLG00000032440, EPlOGLG00000032701, EPlOGLG00000032718, EPlOGLG00000032726, EPlOGLG00000032755, EPlOGLG00000032814, EPlOGLG00000032981, EPlOGLG00000033010, EPlOGLG00000033084,
EPlOGLG00000033137, EPlOGLG00000033156, EPlOGLG00000033187, EPlOGLG00000033190, EPlOGLG00000033215, EPlOGLG00000033254, EPlOGLG00000033271, EPlOGLG00000033297, EPlOGLG00000033298, EPlOGLG00000033393, EPlOGLG00000033449, EPlOGLG00000033765, EPlOGLG00000033768, EPlOGLG00000033769, EPlOGLG00000034003, EPlOGLG00000034015, EPlOGLG00000034063, EPlOGLG00000034169, EPlOGLG00000034616, EPlOGLG00000034670, EPlOGLG00000034707, EPlOGLG00000034750, EPlOGLG00000034768, EPlOGLG00000034869, EPlOGLG00000034883,
EPlOGLG00000034901, EPlOGLG00000034996, EPlOGLG00000035048, EPlOGLG00000035056, EPlOGLG00000035146, EPlOGLG00000035189, EPlOGLG00000035207, EPlOGLG00000035320, EPlOGLG00000035345, EPlOGLG00000035491, EPlOGLG00000035521, EPlOGLG00000035531, EPlOGLG00000035549, EPlOGLG00000035571, EPlOGLG00000035590, EPlOGLG00000035599, EPlOGLG00000035636, EPlOGLG00000035643, EPlOGLG00000035691, EPlOGLG00000035707, EPlOGLG00000035708, EPlOGLG00000035773, EPlOGLG00000035826, EPlOGLG00000035954, EPlOGLG00000035970,
EPlOGLG00000035977, EPlOGLG00000035980, EPlOGLG00000036003, EPlOGLG00000036103, EPlOGLG00000036107, EPlOGLG00000036174, EPlOGLG00000036184, EPlOGLG00000036386, EPlOGLG00000036396, EPlOGLG00000036414, EPlOGLG00000036424, EPlOGLG00000036430, EPlOGLG00000036468, EPlOGLG00000036537, EPlOGLG00000036645, EPlOGLG00000036705, EPlOGLG00000036708, EPlOGLG00000036793, EPlOGLG00000036915, EPlOGLG00000036923, EPlOGLG00000036979, EPlOGLG00000037088, EPlOGLG00000037101, EPlOGLG00000037163, EPlOGLG00000037203,
EPlOGLG00000037306, EPlOGLG00000037358, EPlOGLG00000037363, EPlOGLG00000037374, EPlOGLG00000037417, EPlOGLG00000037468, EPlOGLG00000037469, EPlOGLG00000037501, EPlOGLG00000037541, EPlOGLG00000037575, EPlOGLG00000037588, EPlOGLG00000037631, EPlOGLG00000037632, EPlOGLG00000037841, EPlOGLG00000037853, EPlOGLG00000037911, EPlOGLG00000037925, EPlOGLG00000038018, EPlOGLG00000038156, EPlOGLG00000038171, EPlOGLG00000038180, EPlOGLG00000038192, EPlOGLG00000038196, EPlOGLG00000038227, EPlOGLG00000038246,
EPlOGLG00000038373, EPlOGLG00000038489, EPlOGLG00000038509, EPlOGLG00000038550, EPlOGLG00000038618, EPlOGLG00000038658, EPlOGLG00000038716, EPlOGLG00000038724, EPlOGLG00000038790, EPlOGLG00000038798, EPlOGLG00000038930, EPlOGLG00000039190, EPlOGLG00000039320, EPlOGLG00000039332, EPlOGLG00000039335, EPlOGLG00000039364, EPlOGLG00000039595, EPlOGLG00000039709, EPlOGLG00000039752, EPlOGLG00000039798, EPlOGLG00000039819, EPlOGLG00000039866, EPlOGLG00000039873, EPlOGLG00000039958, EPlOGLG00000040031,
EPlOGLG00000040138, EPlOGLG00000040152, EPlOGLG00000040153, EPlOGLG00000040217, EPlOGLG00000040244, EPlOGLG00000040258, EPlOGLG00000040364, EPlOGLG00000040382, EPlOGLG00000040383, EPlOGLG00000040399, EPlOGLG00000040634, EPlOGLG00000040656, EPlOGLG00000040657, EPlOGLG00000040661, EPlOGLG00000040685, EPlOGLG00000040719, EPlOGLG00000040898, EPlOGLG00000040941, EPlOGLG00000040943, EPlOGLG00000040952, EPlOGLG00000040964, EPlOGLG00000040973, EPlOGLG00000040974, EPlOGLG00000040976, EPlOGLG00000040982,
EPlOGLG00000040989, EPlOGLG00000041002, EPlOGLG00000041007, EPlOGLG00000041013, EPlOGLG00000041022, EPlOGLG00000041028, EPlOGLG00000041030, EPlOGLG00000041031, EPlOGLG00000041033, EPlOGLG00000041035, EPlOGLG00000041045, EPlOGLG00000041063, EPlOGLG00000041070, EPlOGLG00000041082, EPlOGLG00000041088, EPlOGLG00000041094, EPlOGLG00000041179, MCM7, MENG, MLO, Ogl12g0089G06_4, ORGLA01G0000500, ORGLA01G0000700, ORGLA01G0001700, ORGLA01G0001900,
ORGLA01G0002900, ORGLA01G0003200, ORGLA01G0003500, ORGLA01G0004100, ORGLA01G0004500, ORGLA01G0004700, ORGLA01G0004800, ORGLA01G0006900, ORGLA01G0007100, ORGLA01G0007200, ORGLA01G0007500, ORGLA01G0008800, ORGLA01G0009000, ORGLA01G0010700, ORGLA01G0011400, ORGLA01G0012200, ORGLA01G0015100, ORGLA01G0015900, ORGLA01G0016000, ORGLA01G0016100, ORGLA01G0018400, ORGLA01G0018700, ORGLA01G0019000, ORGLA01G0019600, ORGLA01G0019800,
ORGLA01G0020200, ORGLA01G0021400, ORGLA01G0022300, ORGLA01G0022600, ORGLA01G0022700, ORGLA01G0022900, ORGLA01G0023000, ORGLA01G0023200, ORGLA01G0023300, ORGLA01G0023700, ORGLA01G0023800, ORGLA01G0024800, ORGLA01G0026200, ORGLA01G0026300, ORGLA01G0027300, ORGLA01G0027500, ORGLA01G0028500, ORGLA01G0029000, ORGLA01G0029100, ORGLA01G0029200, ORGLA01G0029500, ORGLA01G0029800, ORGLA01G0030100, ORGLA01G0030200, ORGLA01G0030300,
ORGLA01G0031900, ORGLA01G0032600, ORGLA01G0032700, ORGLA01G0033000, ORGLA01G0033100, ORGLA01G0034200, ORGLA01G0034600, ORGLA01G0037300, ORGLA01G0038500, ORGLA01G0040200, ORGLA01G0040500, ORGLA01G0041000, ORGLA01G0041300, ORGLA01G0043100, ORGLA01G0043600, ORGLA01G0043900, ORGLA01G0044100, ORGLA01G0044600, ORGLA01G0045700, ORGLA01G0046100, ORGLA01G0046200, ORGLA01G0046500, ORGLA01G0046700, ORGLA01G0047000, ORGLA01G0047100,
ORGLA01G0047700, ORGLA01G0048400, ORGLA01G0049000, ORGLA01G0049900, ORGLA01G0050200, ORGLA01G0051400, ORGLA01G0051500, ORGLA01G0051700, ORGLA01G0051800, ORGLA01G0052500, ORGLA01G0052900, ORGLA01G0053100, ORGLA01G0053400, ORGLA01G0053500, ORGLA01G0054300, ORGLA01G0054400, ORGLA01G0055200, ORGLA01G0056400, ORGLA01G0057500, ORGLA01G0058000, ORGLA01G0058200, ORGLA01G0058400, ORGLA01G0058800, ORGLA01G0060400, ORGLA01G0060700,
ORGLA01G0060800, ORGLA01G0060900, ORGLA01G0062500, ORGLA01G0062700, ORGLA01G0062900, ORGLA01G0065100, ORGLA01G0065500, ORGLA01G0065900, ORGLA01G0067200, ORGLA01G0068000, ORGLA01G0068400, ORGLA01G0069700, ORGLA01G0070300, ORGLA01G0070400, ORGLA01G0070500, ORGLA01G0070700, ORGLA01G0071000, ORGLA01G0071200, ORGLA01G0071300, ORGLA01G0071700, ORGLA01G0071900, ORGLA01G0072300, ORGLA01G0072600, ORGLA01G0072800, ORGLA01G0074000,
ORGLA01G0074200, ORGLA01G0075200, ORGLA01G0076900, ORGLA01G0077100, ORGLA01G0077700, ORGLA01G0077900, ORGLA01G0078100, ORGLA01G0078700, ORGLA01G0078800, ORGLA01G0078900, ORGLA01G0079400, ORGLA01G0080200, ORGLA01G0080400, ORGLA01G0080600, ORGLA01G0080700, ORGLA01G0081500, ORGLA01G0081600, ORGLA01G0081700, ORGLA01G0083600, ORGLA01G0083800, ORGLA01G0085900, ORGLA01G0086000, ORGLA01G0086100, ORGLA01G0086300, ORGLA01G0087300,
ORGLA01G0087400, ORGLA01G0087800, ORGLA01G0088100, ORGLA01G0088300, ORGLA01G0088800, ORGLA01G0089600, ORGLA01G0089900, ORGLA01G0090200, ORGLA01G0090300, ORGLA01G0091000, ORGLA01G0092100, ORGLA01G0092800, ORGLA01G0093200, ORGLA01G0093500, ORGLA01G0094300, ORGLA01G0094400, ORGLA01G0094500, ORGLA01G0095900, ORGLA01G0096000, ORGLA01G0096200, ORGLA01G0096300, ORGLA01G0096500, ORGLA01G0096800, ORGLA01G0096900, ORGLA01G0097000,
ORGLA01G0098200, ORGLA01G0098700, ORGLA01G0099200, ORGLA01G0099300, ORGLA01G0100300, ORGLA01G0100600, ORGLA01G0101000, ORGLA01G0101200, ORGLA01G0103800, ORGLA01G0104600, ORGLA01G0104900, ORGLA01G0105400, ORGLA01G0106100, ORGLA01G0106200, ORGLA01G0107000, ORGLA01G0108500, ORGLA01G0109400, ORGLA01G0109600, ORGLA01G0109700, ORGLA01G0109900, ORGLA01G0110000, ORGLA01G0113400, ORGLA01G0115300, ORGLA01G0115600, ORGLA01G0115900,
ORGLA01G0117000, ORGLA01G0117300, ORGLA01G0119500, ORGLA01G0120200, ORGLA01G0120500, ORGLA01G0120900, ORGLA01G0125600, ORGLA01G0126100, ORGLA01G0126700, ORGLA01G0126800, ORGLA01G0127300, ORGLA01G0127500, ORGLA01G0130800, ORGLA01G0131000, ORGLA01G0134300, ORGLA01G0134900, ORGLA01G0136800, ORGLA01G0137600, ORGLA01G0137800, ORGLA01G0138700, ORGLA01G0140100, ORGLA01G0142400, ORGLA01G0142500, ORGLA01G0142700, ORGLA01G0143000,
ORGLA01G0144700, ORGLA01G0145400, ORGLA01G0146300, ORGLA01G0146500, ORGLA01G0147500, ORGLA01G0148000, ORGLA01G0148600, ORGLA01G0148800, ORGLA01G0150400, ORGLA01G0150500, ORGLA01G0150900, ORGLA01G0151900, ORGLA01G0153600, ORGLA01G0153700, ORGLA01G0154800, ORGLA01G0154900, ORGLA01G0155100, ORGLA01G0155500, ORGLA01G0156200, ORGLA01G0156400, ORGLA01G0156500, ORGLA01G0156600, ORGLA01G0157600, ORGLA01G0158200, ORGLA01G0158800
